Organism: Parafrankia colletiae. Proteins placed by automatic annotation (unreviewed entries).

Sub-pathway: 2-amino-4-hydroxy-6-hydroxymethyl-7,8-dihydropteridine diphosphate from 7,8-dihydroneopterin triphosphate
Step 3 of 4: dihydroneopterin aldolase (EC 4.1.2.25). Genes: CC117_08145 (A0A1S1Q8J1)
  7,8-dihydroneopterin = 6-hydroxymethyl-7,8-dihydropterin + glycolaldehyde [RHEA:10540]
Step 4 of 4: 2-amino-4-hydroxy-6-hydroxymethyldihydropteridine diphosphokinase (EC 2.7.6.3). Genes: CC117_08140 (A0A1S1Q6V4)
  6-hydroxymethyl-7,8-dihydropterin + ATP = (7,8-dihydropterin-6-yl)methyl diphosphate + AMP + H(+) [RHEA:11412]

Sub-pathway: 7,8-dihydrofolate from 2-amino-4-hydroxy-6-hydroxymethyl-7,8-dihydropteridine diphosphate and 4-aminobenzoate
Step 1 of 2: dihydropteroate synthase (EC 2.5.1.15). Genes: CC117_08150 (A0A1S1Q6W0)
  (7,8-dihydropterin-6-yl)methyl diphosphate + 4-aminobenzoate = 7,8-dihydropteroate + diphosphate [RHEA:19949]

Pathway: tetrahydrofolate biosynthesis (cofactor biosynthesis) in Parafrankia colletiae.
